RNA processing > RNA surveillance > exosome complex > associated co-factor activities > Nuclear Exosome Targeting (NEXT) activation complex > component ZCCHC8
Ananas comosus, MapMan bin assignment (PLAZA 5.0)

Identifier: 16.4.1.2.3.3
Parent bin: RNA processing > RNA surveillance > exosome complex > associated co-factor activities > Nuclear Exosome Targeting (NEXT) activation complex

Genes assigned to this bin (1):
- Aco012718
